Organism: Sodalis praecaptivus. Proteins placed by automatic annotation (unreviewed entries).

Other members. Genes: efp (Sant_3547, W0HXF9)

Pathway: polypeptide chain elongation (protein biosynthesis) in Sodalis praecaptivus.
